# Fluorobenzoate degradation - Paramixta manurensis
KEGG pathway pmak00364
Organism: Paramixta manurensis (Prokaryotes > Bacteria > Enterobacteria > Paramixta)
The steps and any description are KEGG's general ones. This genome's genes are matched to them by orthology.
Class: Metabolism > Xenobiotics biodegradation and metabolism

[Reactions]
  5-Fluoromuconolactone => 2-Maleylacetate. 5-Fluoromuconolactone + H2O <=> 2-Maleylacetate + Hydrofluoric acid (R08120, EC 3.1.1.45). Catalysed by carboxymethylenebutenolidase: PMPD1_4228.
  4-Fluoromuconolactone => 2-Maleylacetate. 4-Fluoromuconolactone + H2O <=> 2-Maleylacetate + Hydrofluoric acid (R08121, EC 3.1.1.45). Catalysed by carboxymethylenebutenolidase: PMPD1_4228.
